Pectin degradation in Terribacillus aidingensis

Class: Glycan metabolism. Proteins placed by automatic annotation (unreviewed entries).

Sub-pathway: 2-dehydro-3-deoxy-D-gluconate from pectin
Step 4 of 5: 5-dehydro-4-deoxy-D-glucuronate isomerase (EC 5.3.1.17). Genes: kduI (SAMN05421503_0183, A0A285MZV3)
  5-dehydro-4-deoxy-D-glucuronate = 3-deoxy-D-glycero-2,5-hexodiulosonate [RHEA:23896]
